Organism: Dioscorea dumetorum
Source: MapMan bin assignment (PLAZA 5.0)

Inner envelope component (1):
DDU256G0356

Outer envelope component (1):
DDU473G0192

MapMan bin: Cytoskeleton organisation > nuclear dynamics > nuclear movement > SUN-WIP cytoskeleton-nucleoskeleton-linker complex
Identifier: 20.4.2.1
Parent bin: Cytoskeleton organisation > nuclear dynamics > nuclear movement
Child terms with annotated genes: Cytoskeleton organisation > nuclear dynamics > nuclear movement > SUN-WIP cytoskeleton-nucleoskeleton-linker complex > inner nuclear envelope component Cter-SUN (1); Cytoskeleton organisation > nuclear dynamics > nuclear movement > SUN-WIP cytoskeleton-nucleoskeleton-linker complex > outer nuclear envelope component WIP (1)
